A KEGG organism pathway
Organism: Streptomyces roseicoloratus (Prokaryotes > Bacteria > Actinomycetota > Streptomyces)
The steps and any description are KEGG's general ones. This genome's genes are matched to them by orthology.

## Reaction sequence 1
1. Chorismate => 3-[(1-Carboxyvinyl)oxy]benzoate. Chorismate <=> 3-[(1-Carboxyvinyl)oxy]benzoate + H2O (R10666, EC 4.2.1.151). Catalysed by chorismate dehydratase: RGF97_13280.
2. 3-[(1-Carboxyvinyl)oxy]benzoate => 6-Amino-6-deoxyfutalosine. S-Adenosyl-L-methionine + 3-[(1-Carboxyvinyl)oxy]benzoate + H2O <=> 6-Amino-6-deoxyfutalosine + L-Methionine + HCO3- (R10667, EC 2.5.1.120). Catalysed by aminodeoxyfutalosine synthase: mqnE (RGF97_19125).
3. 6-Amino-6-deoxyfutalosine => Futalosine. 6-Amino-6-deoxyfutalosine + H2O <=> Futalosine + Ammonia (R10695, EC 3.5.4.40). Catalysed by aminodeoxyfutalosine deaminase: RGF97_08025.
4. Futalosine => Dehypoxanthine futalosine. Futalosine + H2O <=> Dehypoxanthine futalosine + Hypoxanthine (R08587, EC 3.2.2.26). Catalysed by futalosine hydrolase: RGF97_13975.
5. Dehypoxanthine futalosine => Cyclic dehypoxanthine futalosine. Dehypoxanthine futalosine + S-Adenosyl-L-methionine <=> Cyclic dehypoxanthine futalosine + 5'-Deoxyadenosine + L-Methionine (R08588, EC 1.21.98.1). Catalysed by cyclic dehypoxanthinyl futalosine synthase: mqnC (RGF97_13270).
6. Cyclic dehypoxanthine futalosine => 1,4-Dihydroxy-6-naphthoate. Cyclic dehypoxanthine futalosine <=> 1,4-Dihydroxy-6-naphthoate + Glycerone (R08589, EC 4.1.99.29). Catalysed by 5,8-dihydroxy-2-naphthoate synthase: RGF97_13980.

## Further reactions
(1R,6R)-6-Hydroxy-2-succinylcyclohexa-2,4-diene-1-carboxylate => 2-Succinylbenzoate. 2-Succinylbenzoate + H2O <=> (1R,6R)-6-Hydroxy-2-succinylcyclohexa-2,4-diene-1-carboxylate (R04031, EC 4.2.1.113). Catalysed by o-succinylbenzoate synthase: menC (RGF97_30655).
4-Hydroxybenzoate + all-trans-Polyprenyl diphosphate => 4-Hydroxy-3-polyprenylbenzoate. all-trans-Polyprenyl diphosphate + 4-Hydroxybenzoate <=> 4-Hydroxy-3-polyprenylbenzoate + Diphosphate (R05000, EC 2.5.1.39). Catalysed by 4-hydroxybenzoate polyprenyltransferase: mqnP (RGF97_19105).
2-Methoxy-6-all-trans-polyprenyl-1,4-benzoquinol => 5-Methoxy-2-methyl-3-(all-trans-polyprenyl)benzene-1,4-diol. S-Adenosyl-L-methionine + 2-Methoxy-6-all-trans-polyprenyl-1,4-benzoquinol <=> S-Adenosyl-L-homocysteine + 5-Methoxy-2-methyl-3-(all-trans-polyprenyl)benzene-1,4-diol (R09737, EC 2.1.1.201). Catalysed by demethylmenaquinone methyltransferase / 2-methoxy-6-polyprenyl-1,4-benzoquinol methylase: RGF97_13260.
Demethylmenaquinol => Menaquinol. Demethylmenaquinol + S-Adenosyl-L-methionine <=> Menaquinol + S-Adenosyl-L-homocysteine (R09736, EC 2.1.1.163). Catalysed by demethylmenaquinone methyltransferase / 2-methoxy-6-polyprenyl-1,4-benzoquinol methylase: RGF97_13260.
4-Hydroxy-3-polyprenylbenzoate => 2-Polyprenylphenol. 2-Polyprenylphenol + CO2 <=> 4-Hydroxy-3-polyprenylbenzoate (R04985, EC 4.1.1.98). Catalysed by 4-hydroxy-3-polyprenylbenzoate decarboxylase: RGF97_19100.
Phylloquinone => Phylloquinol. Phylloquinone + NADH + H+ <=> Phylloquinol + NAD+ (R03816, EC 1.6.5.2). Catalysed by NAD(P)H dehydrogenase (quinone): RGF97_08340, wrbA (RGF97_15505); NAD(P)H dehydrogenase (quinone): RGF97_13030, RGF97_18255.
Menaquinone => Menaquinol. Menaquinone + H+ + NADH <=> Menaquinol + NAD+ (R02964, EC 1.6.5.2). Catalysed by NAD(P)H dehydrogenase (quinone): RGF97_08340, wrbA; NAD(P)H dehydrogenase (quinone): RGF97_13030, RGF97_18255.
3-(4-Hydroxyphenyl)pyruvate => Homogentisate. 3-(4-Hydroxyphenyl)pyruvate + Oxygen <=> Homogentisate + CO2 (R02521, EC 1.13.11.27). Catalysed by 4-hydroxyphenylpyruvate dioxygenase: hppD (RGF97_21020).
2-Polyprenyl-6-methoxy-1,4-benzoquinone + S-Adenosyl-L-methionine <=> 2-Polyprenyl-3-methyl-6-methoxy-1,4-benzoquinone + S-Adenosyl-L-homocysteine (R08774). Catalysed by demethylmenaquinone methyltransferase / 2-methoxy-6-polyprenyl-1,4-benzoquinol methylase: RGF97_13260.

The pathway described above: Ubiquinone and other terpenoid-quinone biosynthesis - Streptomyces roseicoloratus
KEGG pathway sroc00130
Class: Metabolism > Metabolism of cofactors and vitamins

## Modules complete in this genome
Menaquinone biosynthesis, futalosine pathway (M00930)
